Chemokine signaling pathway - Macaca fascicularis (crab-eating macaque)
KEGG pathway mcf04062
Organism: Macaca fascicularis (crab-eating macaque) (Eukaryotes > Animals > Mammals > Primates)
Derived from the reference map by orthology, which does not show that the pathway is active here.
Class: Organismal Systems > Immune system

Inflammatory immune response requires the recruitment of leukocytes to the site of inflammation upon foreign insult. Chemokines are small chemoattractant peptides that provide directional cues for the cell trafficking and thus are vital for protective host response. In addition, chemokines regulate plethora of biological processes of hematopoietic cells to lead cellular activation, differentiation and survival. The chemokine signal is transduced by chemokine receptors (G-protein coupled receptors) expressed on the immune cells. After receptor activation, the alpha- and beta-gamma-subunits of G protein dissociate to activate diverse downstream pathways resulting in cellular polarization and actin reorganization. Various members of small GTPases are involved in this process. Induction of nitric oxide and production of reactive oxygen species are as well regulated by chemokine signal via calcium mobilization and diacylglycerol production.

Interactions and regulation (reference wiring, genes placed by orthology)
  CXCL2 group (CXCL2, CXCL1, CXCL6, PPBP, CXCL8, CXCL9, CXCL10, CXCL11, CXCL12, CXCL13, CXCL16, PF4V1, CXCL14, XCL1, CX3CL1, CCL1, CCL2, CCL3, CCL5, CCL7, CCL8, CCL11, CCL13, CCL14, CCL15, CCL23, CCL16, CCL17, CCL18, CCL19, CCL20, CCL21, CCL22, CCL24, CCL25, CCL26, CCL27, CCL28, 102117979 [CXCL1_2_3], 102123657 [CXCL1_2_3], 102118339 [CXCL5_6], 102124330 [CXCL5_6], 135970792 [CXCL5_6], 102125111 [PF4], 102132814 [XCL], 102118223 [CCL3], 102119743 [CCL3], 135967619 [CCL3], 102117861 [CCL4], 102136805 [CCL4], 135967628 [CCL4], 135967642 [CCL4]) activates CXCR2 group (CXCR2, CXCR1, CXCR3, CXCR4, CXCR5, CXCR6, XCR1, CX3CR1, CCR8, CCR6, CCR9, CCR4, CCR7, CCR2, CCR5, CCR1, CCR3, CCR10) by binding.
  CXCR2 group activates JAK2/JAK3 and GNAI2/GNAI3/GNAI1.
  CXCR2 group is linked to GNAQ (relation type not given).
  JAK2/JAK3 activates STAT1 group (STAT1, STAT2, STAT3, STAT5B) by phosphorylation.
  GNAI2/GNAI3/GNAI1 inhibits ADCY1 group (ADCY1, ADCY2, ADCY3, ADCY4, ADCY5, ADCY6, ADCY7, ADCY8, ADCY9).
  GNAI2/GNAI3/GNAI1 activates LYN group (LYN, HCK, FGR, SRC).
  GNAI2/GNAI3/GNAI1 dissociates from GNB1 group (GNB1, GNB2, GNB3, GNB4, GNB5, GNG2, GNG3, GNG4, GNG5, GNG7, GNG8, GNG10, GNG11, GNG12, GNG13, GNGT1, GNGT2, 102141053 [GNG5], 123568653 [GNG5], 123572350 [GNG5], 102125944 [GNG10]).
  ADCY1 group activates PRKACB/PRKACG/PRKACA via 3',5'-Cyclic AMP.
  GNB1 group activates PREX1, PIK3CA group (PIK3CA, PIK3CB, PIK3CD, PIK3R1, PIK3R2, PIK3R3) and PLCB4 group (PLCB4, PLCB3, PLCB2, PLCB1, PLCG1, PLCG2).
  PIK3CA group indirectly activates HRAS/KRAS/NRAS and PRKCZ.
  PIK3CA group activates AKT2/AKT1/AKT3 and PREX1 via Phosphatidylinositol-3,4,5-trisphosphate.
  PIK3CA group activates ITK.
  PIK3CA group activates PTK2 by phosphorylation.
  PRKCZ activates MAPK3/MAPK1.
  HRAS/KRAS/NRAS activates RAF1/BRAF.
  RAF1/BRAF activates MAP2K1 by phosphorylation.
  MAP2K1 activates MAPK3/MAPK1 by phosphorylation.
  PREX1 activates RAC1 group (RAC1, RAC2, RAC3, 102134837 [RAC1]).
  RAC1 group indirectly activates PAK1.
  AKT2/AKT1/AKT3 acts indirectly on CHUK group (CHUK, IKBKB, IKBKG, 135964355 [IKBKG]) (phosphorylation).
  AKT2/AKT1/AKT3 inhibits GSK3A/GSK3B and FOXO3 by phosphorylation.
  CHUK group phosphorylates NFKBIA/NFKBIB.
  NFKBIA/NFKBIB dissociates from NFKB1/RELA.
  ITK activates VAV3/VAV1/VAV2.
  VAV3/VAV1/VAV2 activates RAC1 group and RHOA.
  VAV3/VAV1/VAV2 indirectly activates CDC42/102124817 [CDC42]/102125726 [CDC42].
  CDC42/102124817 [CDC42]/102125726 [CDC42] activates PAK1, WAS and the complex of PARD3 + PRKCZ + TIAM1.
  RHOA activates ROCK1/ROCK2.
  PTK2 activates PXN by phosphorylation.
  PTK2 binds BCAR1.
  BCAR1 binds CRK/CRKL.
  PLCB4 group activates D-myo-Inositol 1,4,5-trisphosphate.
  PLCB4 group activates PRKCB/PRKCD via Diacylglycerol.
  PRKCB/PRKCD indirectly activates NCF1 and PTK2B.
  PTK2B activates the complex of PTK2 + CRK/CRKL + BCAR1 + PXN.
  LYN group activates SHC1 group (SHC1, SHC2, SHC3, SHC4) and ITK.
  LYN group activates PIK3CA group, the complex of DOCK2 + ELMO1, PTK2B and PTK2 by phosphorylation.
  LYN group is linked to PIK3CG/PIK3R6/PIK3R5 (relation type not given).
  SHC1 group binds GRB2.
  GRB2 binds SOS1/SOS2.
  SOS1/SOS2 indirectly activates HRAS/KRAS/NRAS.
  PIK3CG/PIK3R6/PIK3R5 is linked to Phosphatidylinositol-3,4,5-trisphosphate (relation type not given).
  PIK3CG/PIK3R6/PIK3R5 is linked to ITK, PTK2, HRAS/KRAS/NRAS and PRKCZ (relation type not given).
  The complex of DOCK2 + ELMO1 activates RAC1 group.
  PTK2B binds PXN and CRK/CRKL.
  GNAQ is linked to PLCB4 group (relation type not given).
  GRK1 group (GRK1, GRK7, GRK2, GRK3, GRK4, GRK6, GRK5) phosphorylates CXCR2 group.
  TIAM1 activates RAC1 group.
  ARRB1/ARRB2 binds CXCR2 group.
  Diacylglycerol indirectly activates RASGRP2.
  RASGRP2 activates RAP1A/RAP1B.
  RAP1A/RAP1B indirectly activates CDC42/102124817 [CDC42]/102125726 [CDC42].
  Calcium cation indirectly activates RASGRP2.
  Calcium cation activates PRKCB/PRKCD.

Genes
  GRK1 (102131074): rhodopsin kinase GRK1 [K00909; EC 2.7.11.14]
  GRK7 (102133613): rhodopsin kinase GRK7 [K00909; EC 2.7.11.14]
  GRK2 (102141861): beta-adrenergic receptor kinase 1 [K00910; EC 2.7.11.15]
  GRK3 (102141926): G protein-coupled receptor kinase 3 isoform X1 [K00910; EC 2.7.11.15]
  PIK3CA (102122725): phosphatidylinositol 4,5-bisphosphate 3-kinase catalytic subunit alpha isoform isoform X1 [K00922; EC 2.7.1.153]
  PIK3CB (102142026): phosphatidylinositol 4,5-bisphosphate 3-kinase catalytic subunit beta isoform [K00922; EC 2.7.1.153]
  PIK3CD (102143464): phosphatidylinositol 4,5-bisphosphate 3-kinase catalytic subunit delta isoform isoform X1 [K00922; EC 2.7.1.153]
  PLCG1 (102138726): 1-phosphatidylinositol 4,5-bisphosphate phosphodiesterase gamma-1 isoform X1 [K01116; EC 3.1.4.11]
  BAD (102121921): bcl2-associated agonist of cell death [K02158]
  NFKB1 (102138273): nuclear factor NF-kappa-B p105 subunit isoform X3 [K02580]
  NFKBIB (102130059): NF-kappa-B inhibitor beta isoform X1 [K02581]
  PIK3R1 (101866246): phosphatidylinositol 3-kinase regulatory subunit alpha isoform X2 [K02649]
  PIK3R2 (102124804): phosphatidylinositol 3-kinase regulatory subunit beta [K02649]
  PIK3R3 (102137291): phosphatidylinositol 3-kinase regulatory subunit gamma isoform X1 [K02649]
  HRAS (102118744): GTPase HRas [K02833]
  GSK3B (102133756): glycogen synthase kinase-3 beta isoform X1 [K03083; EC 2.7.11.26]
  SOS1 (102135079): son of sevenless homolog 1 isoform X1 [K03099]
  SOS2 (102138313): son of sevenless homolog 2 isoform X1 [K03099]
  CXCR1 (102140902): C-X-C chemokine receptor type 1 [K04175]
  CCR1 (102137577): C-C chemokine receptor type 1 [K04176]
  CCR2 (102139070): C-C chemokine receptor type 2 [K04177]
  CCR3 (102138209): C-C chemokine receptor type 3 [K04178]
  CCR4 (102120178): C-C chemokine receptor type 4 [K04179]
  CCR5 (102139456): C-C chemokine receptor type 5 [K04180]
  CCR6 (102146283): C-C chemokine receptor type 6 [K04181]
  CCR7 (102137559): C-C chemokine receptor type 7 [K04182]
  CCR8 (102132857): C-C chemokine receptor type 8 [K04183]
  CCR9 (102133489): C-C chemokine receptor type 9 isoform X2 [K04184]
  CCR10 (102133477): C-C chemokine receptor type 10 [K04185]
  CXCR3 (102124316): C-X-C chemokine receptor type 3 [K04188]
  CXCR4 (102142487): C-X-C chemokine receptor type 4 [K04189]
  CXCR5 (102120919): C-X-C chemokine receptor type 5 isoform X1 [K04190]
  CXCR6 (102135627): C-X-C chemokine receptor type 6 [K04191]
  CX3CR1 (101925250): CX3C chemokine receptor 1 [K04192]
  XCR1 (102137183): chemokine XC receptor 1 [K04193]
  PARD3 (102114934): partitioning defective 3 homolog isoform X47 [K04237]
  PRKACB (101926461): cAMP-dependent protein kinase catalytic subunit beta isoform X3 [K04345; EC 2.7.11.11]
  PRKACG (102117414): cAMP-dependent protein kinase catalytic subunit gamma [K04345; EC 2.7.11.11]
  PRKACA (102142443): cAMP-dependent protein kinase catalytic subunit alpha [K04345; EC 2.7.11.11]
  GNG12 (102126944): guanine nucleotide-binding protein G(I)/G(S)/G(O) subunit gamma-12 [K04347]
  RAP1A (102144586): ras-related protein Rap-1A isoform X1 [K04353]
  GRB2 (102118276): growth factor receptor-bound protein 2 isoform X1 [K04364]
  BRAF (101866436): serine/threonine-protein kinase B-raf isoform X1 [K04365; EC 2.7.11.1]
  RAF1 (102125312): RAF proto-oncogene serine/threonine-protein kinase isoform X1 [K04366; EC 2.7.11.1]
  MAP2K1 (102141214): dual specificity mitogen-activated protein kinase kinase 1 isoform X1 [K04368; EC 2.7.12.2]
  MAPK3 (102116996): mitogen-activated protein kinase 3 isoform X1 [K04371; EC 2.7.11.24]
  MAPK1 (102145011): mitogen-activated protein kinase 1 [K04371; EC 2.7.11.24]
  RAC1 (101866593): ras-related C3 botulinum toxin substrate 1 isoform X2 [K04392]
  102134837: ras-related C3 botulinum toxin substrate 1-like [K04392]
  CDC42 (101925934): cell division control protein 42 homolog isoform X1 [K04393]
  102124817: cell division control protein 42 homolog [K04393]
  102125726: cell division control protein 42 homolog [K04393]
  PAK1 (101866132): serine/threonine-protein kinase PAK 1 isoform X5 [K04409; EC 2.7.11.1]
  CRK (101865065): adapter molecule crk isoform X1 [K04438]
  CRKL (102122623): crk-like protein [K04438]
  ARRB1 (101925869): beta-arrestin-1 isoform X1 [K04439]
  ARRB2 (102125783): beta-arrestin-2 isoform X3 [K04439]
  JAK2 (102119008): tyrosine-protein kinase JAK2 isoform X1 [K04447; EC 2.7.10.2]
  AKT2 (102132744): RAC-beta serine/threonine-protein kinase isoform X1 [K04456; EC 2.7.11.1]
  AKT1 (102142406): RAC-alpha serine/threonine-protein kinase [K04456; EC 2.7.11.1]
  AKT3 (102144461): RAC-gamma serine/threonine-protein kinase isoform X4 [K04456; EC 2.7.11.1]
  CHUK (102115964): inhibitor of nuclear factor kappa-B kinase subunit alpha isoform X1 [K04467; EC 2.7.11.10]
  RHOA (101865630): transforming protein RhoA [K04513]
  ROCK1 (102140851): rho-associated protein kinase 1 isoform X1 [K04514; EC 2.7.11.39]
  GNB1 (102120049): guanine nucleotide-binding protein G(I)/G(S)/G(T) subunit beta-1 [K04536]
  GNB2 (101867297): guanine nucleotide-binding protein G(I)/G(S)/G(T) subunit beta-2 [K04537]
  GNB4 (102125173): guanine nucleotide-binding protein subunit beta-4 isoform X1 [K04538]
  GNB5 (101866657): guanine nucleotide-binding protein subunit beta-5 isoform X2 [K04539]
  GNG3 (101925867): guanine nucleotide-binding protein G(I)/G(S)/G(O) subunit gamma-3 [K04540]
  GNG4 (102146209): guanine nucleotide-binding protein G(I)/G(S)/G(O) subunit gamma-4 [K04541]
  102141053: guanine nucleotide-binding protein G(I)/G(S)/G(O) subunit gamma-5 [K04542]
  GNG5 (102145967): guanine nucleotide-binding protein G(I)/G(S)/G(O) subunit gamma-5 [K04542]
  123568653: guanine nucleotide-binding protein G(I)/G(S)/G(O) subunit gamma-5-like [K04542]
  123572350: LOW QUALITY PROTEIN: guanine nucleotide-binding protein G(I)/G(S)/G(O) subunit gamma-5-like [K04542]
  GNG7 (102115852): guanine nucleotide-binding protein G(I)/G(S)/G(O) subunit gamma-7 [K04543]
  GNG8 (107128232): guanine nucleotide-binding protein G(I)/G(S)/G(O) subunit gamma-8 isoform X1 [K04544]
  102125944: guanine nucleotide-binding protein G(I)/G(S)/G(O) subunit gamma-10-like isoform X1 [K04545]
  GNG10 (107127614): guanine nucleotide-binding protein G(I)/G(S)/G(O) subunit gamma-10 [K04545]
  GNG11 (102133905): guanine nucleotide-binding protein G(I)/G(S)/G(O) subunit gamma-11 [K04546]
  GNG13 (123570590): guanine nucleotide-binding protein G(I)/G(S)/G(O) subunit gamma-13 [K04547]
  GNGT1 (102134312): guanine nucleotide-binding protein G(T) subunit gamma-T1 [K04548]
  GNGT2 (102142284): guanine nucleotide-binding protein G(I)/G(S)/G(O) subunit gamma-T2 [K04549]
  GNAI2 (101926144): guanine nucleotide-binding protein G(I) subunit alpha-2 [K04630]
  GNAI3 (102119905): guanine nucleotide-binding protein G(I) subunit alpha-3 [K04630]
  GNAI1 (102140224): guanine nucleotide-binding protein G(I) subunit alpha-1 isoform X1 [K04630]
  GNAQ (102130397): guanine nucleotide-binding protein G(q) subunit alpha isoform X1 [K04634]
  STAT3 (102118402): signal transducer and activator of transcription 3 isoform X1 [K04692]
  NFKBIA (101867458): NF-kappa-B inhibitor alpha [K04734]
  RELA (101867324): transcription factor p65 isoform X1 [K04735]
  CXCR2 (102139639): C-X-C chemokine receptor type 2 [K05050]
  102125111: platelet factor 4 [K05407]
  PF4V1 (102126536): platelet factor 4 variant isoform X2 [K05407]
  102118223: C-C motif chemokine 3-like 1 [K05408]
  102119743: C-C motif chemokine 3-like [K05408]
  CCL3 (102136134): C-C motif chemokine 3 [K05408]
  135967619: C-C motif chemokine 3-like 1 [K05408]
  CXCL9 (102133945): C-X-C motif chemokine 9 [K05416]
  102117979: C-X-C motif chemokine 1/2/3 [K05505]
  CXCL2 (102123272): C-X-C motif chemokine 2 [K05505]
  102123657: growth-regulated alpha protein [K05505]
  CXCL1 (102126138): growth-regulated alpha protein [K05505]
  102118339: C-X-C motif chemokine 5-like [K05506]
  102124330: C-X-C motif chemokine 5 [K05506]
  CXCL6 (102126906): C-X-C motif chemokine 6 [K05506]
  135970792: C-X-C motif chemokine 5/6 [K05506]
  XCL1 (102131550): lymphotactin [K05507]
  102132814: lymphotactin [K05507]
  CX3CL1 (102117496): fractalkine [K05508]
  CCL7 (102136132): C-C motif chemokine 7 [K05509]
  CCL15 (102134112): C-C motif chemokine 15 [K05511]
  CCL23 (102134512): C-C motif chemokine 23 [K05511]
  CCL19 (102134983): C-C motif chemokine 19 [K05512]
  CCL28 (102135326): C-C motif chemokine 28 [K05513]
  CCL1 (102138189): C-C motif chemokine 1 [K05514]
  SRC (102116225): proto-oncogene tyrosine-protein kinase Src isoform X1 [K05704; EC 2.7.10.2]
  PTK2 (101925550): focal adhesion kinase 1 isoform X14 [K05725; EC 2.7.10.2]
  BCAR1 (102114845): breast cancer anti-estrogen resistance protein 1 isoform X4 [K05726]
  VAV3 (101865181): guanine nucleotide exchange factor VAV3 isoform X6 [K05730]
  VAV1 (101867234): proto-oncogene vav isoform X1 [K05730]
  VAV2 (102137531): guanine nucleotide exchange factor VAV2 isoform X1 [K05730]
  TIAM1 (101865530): rho guanine nucleotide exchange factor TIAM1 isoform X1 [K05731]
  WAS (102133786): actin nucleation-promoting factor WAS isoform X1 [K05747]
  PXN (102138249): paxillin isoform X3 [K05760]
  LYN (102118154): tyrosine-protein kinase Lyn isoform X2 [K05854; EC 2.7.10.2]
  PLCB4 (101925220): 1-phosphatidylinositol 4,5-bisphosphate phosphodiesterase beta-4 isoform X2 [K05858; EC 3.1.4.11]
  PLCB3 (102123165): 1-phosphatidylinositol 4,5-bisphosphate phosphodiesterase beta-3 [K05858; EC 3.1.4.11]
  PLCB2 (102136896): 1-phosphatidylinositol 4,5-bisphosphate phosphodiesterase beta-2 isoform X1 [K05858; EC 3.1.4.11]
  PLCB1 (102140615): 1-phosphatidylinositol 4,5-bisphosphate phosphodiesterase beta-1 isoform X1 [K05858; EC 3.1.4.11]
  PLCG2 (102117471): 1-phosphatidylinositol 4,5-bisphosphate phosphodiesterase gamma-2 isoform X1 [K05859; EC 3.1.4.11]
  PTK2B (102130539): protein-tyrosine kinase 2-beta isoform X2 [K05871; EC 2.7.10.2]
  PRKCD (102136158): protein kinase C delta type [K06068; EC 2.7.11.13]
  SHC1 (102142777): SHC-transforming protein 1 isoform X1 [K06279]
  IKBKB (102146604): inhibitor of nuclear factor kappa-B kinase subunit beta isoform X1 [K07209; EC 2.7.11.10]
  IKBKG (102115368): NF-kappa-B essential modulator isoform X1 [K07210]
  135964355: NF-kappa-B essential modulator isoform X1 [K07210]
  ITK (102142892): tyrosine-protein kinase ITK/TSK [K07363; EC 2.7.10.2]
  GNB3 (102125334): guanine nucleotide-binding protein G(I)/G(S)/G(T) subunit beta-3 isoform X2 [K07825]
  GNG2 (101925341): guanine nucleotide-binding protein G(I)/G(S)/G(O) subunit gamma-2 [K07826]
  KRAS (102131483): GTPase KRas isoform X1 [K07827]
  NRAS (102137913): GTPase NRas [K07828]
  RAP1B (102133022): ras-related protein Rap-1b isoform X1 [K07836]
  RAC2 (102137056): ras-related C3 botulinum toxin substrate 2 [K07860]
  RAC3 (102143597): ras-related C3 botulinum toxin substrate 3 isoform X1 [K07861]
  NCF1 (102124562): neutrophil cytosol factor 1 isoform X1 [K08011]
  ADCY1 (102147015): adenylate cyclase type 1 isoform X1 [K08041; EC 4.6.1.1]
  ADCY2 (102130114): adenylate cyclase type 2 [K08042; EC 4.6.1.1]
  ADCY3 (101925741): adenylate cyclase type 3 isoform X3 [K08043; EC 4.6.1.1]
  ADCY4 (102123837): adenylate cyclase type 4 isoform X1 [K08044; EC 4.6.1.1]
  ADCY5 (102135142): adenylate cyclase type 5 isoform X1 [K08045; EC 4.6.1.1]
  ADCY6 (102116122): adenylate cyclase type 6 [K08046; EC 4.6.1.1]
  ADCY7 (102125718): adenylate cyclase type 7 isoform X1 [K08047; EC 4.6.1.1]
  ADCY8 (102144854): adenylate cyclase type 8 isoform X1 [K08048; EC 4.6.1.1]
  ADCY9 (102135923): adenylate cyclase type 9 isoform X1 [K08049; EC 4.6.1.1]
  GRK4 (102115240): G protein-coupled receptor kinase 4 isoform X2 [K08291; EC 2.7.11.16]
  GRK6 (102128844): G protein-coupled receptor kinase 6 isoform X1 [K08291; EC 2.7.11.16]
  GRK5 (102132362): G protein-coupled receptor kinase 5 isoform X1 [K08291; EC 2.7.11.16]
  GSK3A (101926713): glycogen synthase kinase-3 alpha [K08822; EC 2.7.11.26]
  FGR (102117662): tyrosine-protein kinase Fgr isoform X1 [K08891; EC 2.7.10.2]
  HCK (102115729): tyrosine-protein kinase HCK [K08893; EC 2.7.10.2]
  FOXO3 (101925779): forkhead box protein O3 isoform X1 [K09408]
  PPBP (102124735): platelet basic protein [K10029]
  CXCL8 (102127272): interleukin-8 [K10030]
  CXCL12 (102124268): stromal cell-derived factor 1 isoform X5 [K10031]
  CXCL13 (102123271): C-X-C motif chemokine 13 [K10032]
  CXCL14 (101925898): C-X-C motif chemokine 14 isoform X2 [K10033]
  CXCL16 (102126701): C-X-C motif chemokine 16 [K10035]
  JAK3 (102134669): tyrosine-protein kinase JAK3 isoform X1 [K11218; EC 2.7.10.2]
  STAT1 (101925134): signal transducer and activator of transcription 1-alpha/beta isoform X2 [K11220]
  STAT2 (102133020): signal transducer and activator of transcription 2 isoform X1 [K11221]
  STAT5B (102127060): signal transducer and activator of transcription 5B isoform X1 [K11224]
  RASGRP2 (102139509): RAS guanyl-releasing protein 2 isoform X1 [K12361]
  PREX1 (102123370): phosphatidylinositol 3,4,5-trisphosphate-dependent Rac exchanger 1 protein isoform X1 [K12365]
  ELMO1 (101925562): engulfment and cell motility protein 1 isoform X2 [K12366]
  DOCK2 (107130111): dedicator of cytokinesis protein 2 isoform X1 [K12367]
  CCL5 (107127795): C-C motif chemokine 5 [K12499]
  CXCL10 (102134351): C-X-C motif chemokine 10 [K12671]
  CXCL11 (102134708): C-X-C motif chemokine 11 isoform X1 [K12672]
  102117861: C-C motif chemokine 4 [K12964]
  102136805: C-C motif chemokine 4 [K12964]
  135967628: C-C motif chemokine 4 [K12964]
  135967642: C-C motif chemokine 4 [K12964]
  CCL25 (102124553): C-C motif chemokine 25 isoform X1 [K13072]
  CCL2 (102135739): C-C motif chemokine 2 [K14624]
  CCL20 (102133941): C-C motif chemokine 20 isoform X1 [K14625]
  CCL21 (102135349): C-C motif chemokine 21 [K16062]
  CCL13 (102137801): C-C motif chemokine 13 [K16595]
  CCL8 (102137164): C-C motif chemokine 8 [K16596]
  CCL11 (102136803): eotaxin [K16597]
  CCL27 (102133850): C-C motif chemokine 27 [K16598]
  ROCK2 (102133054): rho-associated protein kinase 2 isoform X3 [K17388; EC 2.7.11.39]
  SHC2 (102125325): SHC-transforming protein 2 isoform X1 [K17447]
  SHC3 (102130150): SHC-transforming protein 3 isoform X1 [K17448]
  SHC4 (102130383): SHC-transforming protein 4 isoform X1 [K17449]
  PRKCZ (101925905): protein kinase C zeta type isoform X1 [K18952; EC 2.7.11.13]
  PRKCB (102116992): protein kinase C beta type isoform X1 [K19662; EC 2.7.11.13]
  CCL17 (102124579): C-C motif chemokine 17 [K21083]
  CCL14 (102133731): C-C motif chemokine 14 [K21092]
  CCL16 (102133350): C-C motif chemokine 16 isoform X1 [K21093]
  CCL18 (102135120): C-C motif chemokine 18 [K21094]
  CCL22 (102124165): C-C motif chemokine 22 [K21095]
  CCL26 (102136176): C-C motif chemokine 26 [K21096]
  CCL24 (102135519): C-C motif chemokine 24 [K21097]
  PIK3CG (102146644): phosphatidylinositol 4,5-bisphosphate 3-kinase catalytic subunit gamma isoform isoform X1 [K21289; EC 2.7.1.153]
  PIK3R6 (102133347): phosphoinositide 3-kinase regulatory subunit 6 [K21290]
  PIK3R5 (102135867): phosphoinositide 3-kinase regulatory subunit 5 isoform X1 [K21290]
